Organism: Thiomicrorhabdus xiamenensis. Proteins placed by automatic annotation (unreviewed entries).

Sub-pathway: GMP from guanine
Step 1 of 1: hypoxanthine phosphoribosyltransferase (EC 2.4.2.8); xanthine phosphoribosyltransferase (EC 2.4.2.22). Genes: gpt (HQN79_05405, A0A7D4TE10)
  IMP + diphosphate = hypoxanthine + 5-phospho-alpha-D-ribose 1-diphosphate [RHEA:17973]
  GMP + diphosphate = guanine + 5-phospho-alpha-D-ribose 1-diphosphate [RHEA:25424]
  XMP + diphosphate = xanthine + 5-phospho-alpha-D-ribose 1-diphosphate [RHEA:10800]

Pathway: GMP biosynthesis via salvage pathway (purine metabolism) in Thiomicrorhabdus xiamenensis.
